# Starch and sucrose metabolism - Streptomyces kordofanensis
KEGG pathway skor00500
Organism: Streptomyces kordofanensis (Prokaryotes > Bacteria > Actinomycetota > Streptomyces)
Derived from the reference map by orthology, which does not show that the pathway is active here.
Only part of this genome's gene assignments is listed here.
Class: Metabolism > Carbohydrate metabolism

Reactions
  Starch => D-Glucose 1-phosphate. Starch + Orthophosphate <=> Amylose + D-Glucose 1-phosphate (R02111, EC 2.4.1.1). Catalysed by 4-alpha-glucanotransferase: malQ (LUW75_16870).
  Maltose => D-Glucose + Amylose. Amylose + n D-Glucose <=> n Maltose (R05196, EC 2.4.1.25). Catalysed by 4-alpha-glucanotransferase: malQ.
